NCAM signaling for neurite out-growth

Organism: Sus scrofa
Source: Reactome R-SSC-375165

Inferred computationally, by protein orthology, from the curated human pathway; names of forms and residue numbers follow that pathway's proteins.

References, PMID: 15153429, 15662836, 12700044, 17975827, 18760361, 12587671

Parent pathway: Axon guidance

Steps, following the curated links (steps without a link are placed after those that make their inputs):

(1) ERK1/2 phosphorylates MSK1
Inputs: 4 ATP + RPS6KA5
Outputs: 4 ADP + p-S212,S360,S376,T581-RPS6KA5
Compartment: nucleoplasm
Catalyst: p-T,Y MAPK dimers, protein serine/threonine kinase activity (EC 2.7.11.-)
Where:
  p-S212,S360,S376,T581-RPS6KA5: with O-phospho-L-serine at 376, O-phospho-L-threonine at 581, O-phospho-L-serine at 360, O-phospho-L-serine at 212
  p-T,Y MAPK dimers = any of p-T202, Y204 MAPK3 dimer, p-Y185,Y187 MAPK1 dimer
  p-T202, Y204 MAPK3 dimer = complex of 2 p-T202,Y204-MAPK3
  p-T202,Y204-MAPK3: with O-phospho-L-threonine at 202, O4'-phospho-L-tyrosine at 204
  p-Y185,Y187 MAPK1 dimer = complex of 2 p-T185,Y187-MAPK1
  p-T185,Y187-MAPK1: with O-phospho-L-threonine at 185, O4'-phospho-L-tyrosine at 187
References, PMID: 9687510
Follows, from another pathway: p-T,Y MAPK dimers translocate to nucleus (in Frs2-mediated activation); Phosphorylated MAPKs translocate into the nucleus (in RAF/MAP kinase cascade)
Leads to: step 2
Leads on, in another pathway, to: MSK1 activates ATF1 (in CREB phosphorylation)

(2) MSK1 activates CREB
Inputs: ATP + CREB1
Outputs: phospho-CREB1 + ADP
Compartment: nucleoplasm
Catalyst: p-S212,S360,S376,T581-RPS6KA5, protein serine/threonine kinase activity (EC 2.7.11.-)
Where:
  phospho-CREB1: with O-phospho-L-serine at 133
References, PMID: 9687510
Follows, from another pathway: p38MAPK phosphorylates MSK1 (in ERK/MAPK targets)

(3) NCAM1:pFAK:Grb2:Sos-mediated nucleotide exchange of Ras
Inputs: GTP [cytosol] + p21 RAS:GDP [plasma membrane]
Outputs: GDP [cytosol] + p21 RAS:GTP [plasma membrane]
Catalyst: Grb2:Sos:pFAK bound to NCAM1:pFyn [plasma membrane], guanyl-nucleotide exchange factor activity (active unit: SOS1)
Where:
  p21 RAS:GDP = complex of GDP, mature p21 RAS
  mature p21 RAS = any of S-Farn-Me-PalmS KRAS4A, S-Farn-Me PalmS NRAS, S-Farn-Me-2xPalmS HRAS
  S-Farn-Me-PalmS KRAS4A: with S-farnesyl-L-cysteine methyl ester at 186, S-palmitoyl-L-cysteine at 180
  S-Farn-Me PalmS NRAS: with S-farnesyl-L-cysteine methyl ester at 186, S-palmitoyl-L-cysteine at 181
  S-Farn-Me-2xPalmS HRAS: with S-farnesyl-L-cysteine methyl ester at 186, S-palmitoyl-L-cysteine at 181, S-palmitoyl-L-cysteine at 184
  p21 RAS:GTP = complex of GTP, mature p21 RAS
  Grb2:Sos:pFAK bound to NCAM1:pFyn = complex of pFAK:Grb2:Sos, NCAM1 complexed with pFyn-Y420
  pFAK:Grb2:Sos = complex of SOS1, Ghost homologue of p-6Y-PTK2, GRB2-1
  NCAM1 complexed with pFyn-Y420 = complex of NCAM:pFyn-Y420, SPTA:SPTB, PTPRA
  NCAM:pFyn-Y420 = complex of p-Y420-FYN, NCAM1:NCAM1 trans-homotetramer
  p-Y420-FYN: with O4'-phospho-L-tyrosine at 420
  NCAM1:NCAM1 trans-homotetramer = complex of 2 NCAM1 cis-homodimer
  NCAM1 cis-homodimer = complex of 2 Ghost homologue of NCAM1
  SPTA:SPTB = complex of Spectrin beta chain, Spectrin alpha chain
  Spectrin beta chain = any of SPTB, SPTBN1, SPTBN2, SPTBN4, SPTBN5
  Spectrin alpha chain = any of SPTA1, SPTAN1
References, PMID: 8493579, 12639709

Participating genes (18): CREB1, FYN, GRB2, HRAS, KRAS, MAPK1, MAPK3, NRAS, PTPRA, RPS6KA5, SOS1, SPTA1, SPTAN1, SPTB, SPTBN1, SPTBN2, SPTBN4, SPTBN5